EMBL GEMs Marinithermus hydrothermalis DSM 14884: Glycerophospholipid metabolism
Organism: Marinithermus hydrothermalis DSM 14884
86 reactions and 10 genes.
The model file names no subsystems; reactions are grouped by the subsystem or pathway that their identifiers have in BiGG, VMH, KEGG or MetaCyc, so a group may be only a fragment of its pathway.

1. Acyl-(acyl carrier protein):phosphate acyltransferase (C12:0) (ACPPAT120)
   Dodecanoyl-ACP (n-C12:0ACP) + H+ + Phosphate -> Acyl carrier protein + Dodecanoly-phosphate (n-C12:0)  (cytosol)
   Genes: WP_013703221.1

2. Acyl-phosphate:glycerol-3-phosphate acyltransferase (C12:0) (APG3PAT120)
   Dodecanoly-phosphate (n-C12:0) + Glycerol 3-phosphate -> 1-dodecanoyl-sn-glycerol 3-phosphate + H+ + Phosphate  (cytosol)
   Genes: WP_013704542.1

3. 1-tetradecanoyl-sn-glycerol 3-phosphate O-acyltransferase (n-C12:0) (AGPAT120), EC 2.3.1.51
   1-dodecanoyl-sn-glycerol 3-phosphate + Dodecanoyl-ACP (n-C12:0ACP) -> Acyl carrier protein + 1,2-didodecanoyl-sn-glycerol 3-phosphate  (cytosol)

4. CDP-diacylglycerol synthetase (n-C12:0) (DASYN120), EC 2.7.7.41
   CTP + H+ + 1,2-didodecanoyl-sn-glycerol 3-phosphate -> CDP-1,2-didodecanoylglycerol + Diphosphate  (cytosol)
   Genes: WP_013703478.1 or WP_013703981.1

5. CDP-Diacylglycerol pyrophostatase (n-C12:0) (CDAPPA120), EC 3.6.1.26
   CDP-1,2-didodecanoylglycerol + H2O -> CMP + 2 H+ + 1,2-didodecanoyl-sn-glycerol 3-phosphate  (cytosol)

6. Acylphosphatase (C12:0) (APH120)
   Dodecanoly-phosphate (n-C12:0) + H2O -> Dodecanoate (n-C12:0) + 2 H+ + Phosphate  (cytosol)
   Genes: WP_013704135.1

7. 2-acyl-glycerophospho-ethanolamine acyltransferase (n-C12:0) (2AGPEAT120)
   2-Acyl-sn-glycero-3-phosphoethanolamine (n-C12:0) + ATP + Dodecanoate (n-C12:0) -> AMP + Phosphatidylethanolamine (didodecanoyl, n-C12:0) + Diphosphate  (cytosol)

8. Acyl-(acyl carrier protein):phosphate acyltransferase (C14:0) (ACPPAT140)
   H+ + Myristoyl-ACP (n-C14:0ACP) + Phosphate -> Acyl carrier protein + Tetradecanoyl-phosphate (n-C14:0)  (cytosol)
   Genes: WP_013703221.1

9. Acyl-phosphate:glycerol-3-phosphate acyltransferase (C14:0) (APG3PAT140)
   Glycerol 3-phosphate + Tetradecanoyl-phosphate (n-C14:0) -> 1-tetradecanoyl-sn-glycerol 3-phosphate + H+ + Phosphate  (cytosol)
   Genes: WP_013704542.1

10. 1-tetradecanoyl-sn-glycerol 3-phosphate O-acyltransferase (n-C14:0) (AGPAT140), EC 2.3.1.51
   1-tetradecanoyl-sn-glycerol 3-phosphate + Myristoyl-ACP (n-C14:0ACP) -> Acyl carrier protein + 1,2-ditetradecanoyl-sn-glycerol 3-phosphate  (cytosol)

11. CDP-diacylglycerol synthetase (n-C14:0) (DASYN140), EC 2.7.7.41
   CTP + H+ + 1,2-ditetradecanoyl-sn-glycerol 3-phosphate -> CDP-1,2-ditetradecanoylglycerol + Diphosphate  (cytosol)
   Genes: WP_013703478.1 or WP_013703981.1

12. CDP-Diacylglycerol pyrophostatase (n-C14:0) (CDAPPA140), EC 3.6.1.26
   CDP-1,2-ditetradecanoylglycerol + H2O -> CMP + 2 H+ + 1,2-ditetradecanoyl-sn-glycerol 3-phosphate  (cytosol)

13. Acylphosphatase (C14:0) (APH140)
   H2O + Tetradecanoyl-phosphate (n-C14:0) -> 2 H+ + Phosphate + Tetradecanoate (n-C14:0)  (cytosol)
   Genes: WP_013704135.1

14. 2-acyl-glycerophospho-ethanolamine acyltransferase (n-C14:0) (2AGPEAT140)
   2-Acyl-sn-glycero-3-phosphoethanolamine (n-C14:0) + ATP + Tetradecanoate (n-C14:0) -> AMP + Phosphatidylethanolamine (ditetradecanoyl, n-C14:0) + Diphosphate  (cytosol)

15. Acyl-(acyl carrier protein):phosphate acyltransferase (C14:1) (ACPPAT141)
   H+ + Phosphate + Cis-tetradec-7-enoyl-[acyl-carrier protein] (n-C14:1) -> Acyl carrier protein + Tetradecanoyl-phosphate (n-C14:1)  (cytosol)
   Genes: WP_013703221.1

16. Acylphosphatase (C14:1) (APH141)
   H2O + Tetradecanoyl-phosphate (n-C14:1) -> 2 H+ + Phosphate + Tetradecenoate (n-C14:1)  (cytosol)
   Genes: WP_013704135.1

17. 2-acyl-glycerophospho-ethanolamine acyltransferase (n-C14:1) (2AGPEAT141)
   2-Acyl-sn-glycero-3-phosphoethanolamine (n-C14:1) + ATP + Tetradecenoate (n-C14:1) -> AMP + Phosphatidylethanolamine (ditetradec-7-enoyl, n-C14:1) + Diphosphate  (cytosol)

18. Acyl-(acyl carrier protein):phosphate acyltransferase (C16:0) (ACPPAT160)
   H+ + Palmitoyl-ACP (n-C16:0ACP) + Phosphate -> Acyl carrier protein + Hexadecanoyl-phosphate (n-C16:0)  (cytosol)
   Genes: WP_013703221.1

19. Acyl-phosphate:glycerol-3-phosphate acyltransferase (C16:0) (APG3PAT160)
   Glycerol 3-phosphate + Hexadecanoyl-phosphate (n-C16:0) -> 1-hexadecanoyl-sn-glycerol 3-phosphate + H+ + Phosphate  (cytosol)
   Genes: WP_013704542.1

20. 1-hexadecanoyl-sn-glycerol 3-phosphate O-acyltransferase (n-C16:0) (AGPAT160), EC 2.3.1.51
   1-hexadecanoyl-sn-glycerol 3-phosphate + Palmitoyl-ACP (n-C16:0ACP) -> Acyl carrier protein + 1,2-dihexadecanoyl-sn-glycerol 3-phosphate  (cytosol)
   Genes: WP_013703233.1

21. CDP-diacylglycerol synthetase (n-C16:0) (DASYN160), EC 2.7.7.41
   CTP + H+ + 1,2-dihexadecanoyl-sn-glycerol 3-phosphate -> CDP-1,2-dihexadecanoylglycerol + Diphosphate  (cytosol)
   Genes: WP_013703478.1 or WP_013703981.1

22. Phosphatidylserine syntase (n-C16:0) (PSSA160), EC 2.7.8.8
   CDP-1,2-dihexadecanoylglycerol + L-Serine -> CMP + H+ + Phosphatidylserine (dihexadecanoyl, n-C16:0)  (cytosol)

23. Phosphatidylserine decarboxylase (n-C16:0) (PSD160), EC 4.1.1.65
   H+ + Phosphatidylserine (dihexadecanoyl, n-C16:0) -> CO2 + Phosphatidylethanolamine (dihexadecanoyl, n-C16:0)  (cytosol)

24. Phosphatidate phosphatase (n-C16:0) (PAPA160), EC 3.1.3.4
   H2O + 1,2-dihexadecanoyl-sn-glycerol 3-phosphate -> 1,2-Diacyl-sn-glycerol (dihexadecanoyl, n-C16:0) + Phosphate  (cytosol)

25. Diacylglycerol kinase (n-C16:0) (DAGK160), EC 2.7.1.107
   1,2-Diacyl-sn-glycerol (dihexadecanoyl, n-C16:0) + ATP -> ADP + H+ + 1,2-dihexadecanoyl-sn-glycerol 3-phosphate  (cytosol)
   Genes: WP_013703225.1

26. Acylphosphatase (C16:0) (APH160)
   H2O + Hexadecanoyl-phosphate (n-C16:0) -> 2 H+ + Hexadecanoate (n-C16:0) + Phosphate  (cytosol)
   Genes: WP_013704135.1

27. Acyl-(acyl carrier protein):phosphate acyltransferase (C16:1) (ACPPAT161)
   H+ + Cis-hexadec-9-enoyl-[acyl-carrier protein] (n-C16:1) + Phosphate -> Acyl carrier protein + Hexadecanoyl-phosphate (n-C16:1)  (cytosol)
   Genes: WP_013703221.1

28. Acyl-phosphate:glycerol-3-phosphate acyltransferase (C16:1) (APG3PAT161)
   Glycerol 3-phosphate + Hexadecanoyl-phosphate (n-C16:1) -> 1-hexadec-9-enoyl-sn-glycerol 3-phosphate + H+ + Phosphate  (cytosol)
   Genes: WP_013704542.1

29. 1-hexadec-7-enoyl-sn-glycerol 3-phosphate O-acyltransferase (n-C16:1) (AGPAT161), EC 2.3.1.51
   1-hexadec-9-enoyl-sn-glycerol 3-phosphate + Cis-hexadec-9-enoyl-[acyl-carrier protein] (n-C16:1) -> Acyl carrier protein + 1,2-dihexadec-9-enoyl-sn-glycerol 3-phosphate  (cytosol)
   Genes: WP_013703233.1

30. CDP-diacylglycerol synthetase (n-C16:1) (DASYN161), EC 2.7.7.41
   CTP + H+ + 1,2-dihexadec-9-enoyl-sn-glycerol 3-phosphate -> CDP-1,2-dihexadec-9-enoylglycerol + Diphosphate  (cytosol)
   Genes: WP_013703478.1 or WP_013703981.1

31. Phosphatidylglycerol synthase (n-C16:1) (PGSA161), EC 2.7.8.5
   CDP-1,2-dihexadec-9-enoylglycerol + Glycerol 3-phosphate -> CMP + H+ + Phosphatidylglycerophosphate (dihexadec-9-enoyl, n-C16:1)  (cytosol)

32. Phosphatidylglycerol phosphate phosphatase (n-C16:1) (PGPP161), EC 3.1.3.27
   H2O + Phosphatidylglycerophosphate (dihexadec-9-enoyl, n-C16:1) -> Phosphatidylglycerol (dihexadec-9-enoyl, n-C16:1) + Phosphate  (cytosol)

33. Acylphosphatase (C16:1) (APH161)
   H2O + Hexadecanoyl-phosphate (n-C16:1) -> 2 H+ + Hexadecenoate (n-C16:1) + Phosphate  (cytosol)
   Genes: WP_013704135.1

34. Acyl-(acyl carrier protein):phosphate acyltransferase (C18:0) (ACPPAT180)
   H+ + Octadecanoyl-ACP (n-C18:0ACP) + Phosphate -> Acyl carrier protein + Octadecanoyl-phosphate (n-C18:0)  (cytosol)
   Genes: WP_013703221.1

35. Acyl-phosphate:glycerol-3-phosphate acyltransferase (C18:0) (APG3PAT180)
   Glycerol 3-phosphate + Octadecanoyl-phosphate (n-C18:0) -> 1-octadecanoyl-sn-glycerol 3-phosphate + H+ + Phosphate  (cytosol)
   Genes: WP_013704542.1

36. 1-octadecanoyl-sn-glycerol 3-phosphate O-acyltransferase (n-C18:0) (AGPAT180), EC 2.3.1.51
   1-octadecanoyl-sn-glycerol 3-phosphate + Octadecanoyl-ACP (n-C18:0ACP) -> Acyl carrier protein + 1,2-dioctadecanoyl-sn-glycerol 3-phosphate  (cytosol)
   Genes: WP_013703233.1

37. CDP-diacylglycerol synthetase (n-C18:0) (DASYN180), EC 2.7.7.41
   CTP + H+ + 1,2-dioctadecanoyl-sn-glycerol 3-phosphate -> CDP-1,2-dioctadecanoylglycerol + Diphosphate  (cytosol)
   Genes: WP_013703478.1 or WP_013703981.1

38. Phosphatidylglycerol synthase (n-C18:0) (PGSA180), EC 2.7.8.5
   CDP-1,2-dioctadecanoylglycerol + Glycerol 3-phosphate -> CMP + H+ + Phosphatidylglycerophosphate (dioctadecanoyl, n-C18:0)  (cytosol)

39. Acylphosphatase (C18:0) (APH180)
   H2O + Octadecanoyl-phosphate (n-C18:0) -> 2 H+ + Octadecanoate (n-C18:0) + Phosphate  (cytosol)
   Genes: WP_013704135.1

40. Acyl-(acyl carrier protein):phosphate acyltransferase (C18:1) (ACPPAT181)
   H+ + Cis-octadec-11-enoyl-[acyl-carrier protein] (n-C18:1) + Phosphate -> Acyl carrier protein + Octadecanoyl-phosphate (n-C18:1)  (cytosol)
   Genes: WP_013703221.1

41. Acyl-phosphate:glycerol-3-phosphate acyltransferase (C18:1) (APG3PAT181)
   Glycerol 3-phosphate + Octadecanoyl-phosphate (n-C18:1) -> 1-octadec-11-enoyl-sn-glycerol 3-phosphate + H+ + Phosphate  (cytosol)
   Genes: WP_013704542.1

42. 1-octadec-7-enoyl-sn-glycerol 3-phosphate O-acyltransferase (n-C18:1) (AGPAT181), EC 2.3.1.51
   1-octadec-11-enoyl-sn-glycerol 3-phosphate + Cis-octadec-11-enoyl-[acyl-carrier protein] (n-C18:1) -> Acyl carrier protein + 1,2-dioctadec-11-enoyl-sn-glycerol 3-phosphate  (cytosol)
   Genes: WP_013703233.1

43. CDP-diacylglycerol synthetase (n-C18:1) (DASYN181), EC 2.7.7.41
   CTP + H+ + 1,2-dioctadec-11-enoyl-sn-glycerol 3-phosphate -> CDP-1,2-dioctadec-11-enoylglycerol + Diphosphate  (cytosol)
   Genes: WP_013703478.1 or WP_013703981.1

44. Phosphatidylglycerol synthase (n-C18:1) (PGSA181), EC 2.7.8.5
   CDP-1,2-dioctadec-11-enoylglycerol + Glycerol 3-phosphate -> CMP + H+ + Phosphatidylglycerophosphate (dioctadec-11-enoyl, n-C18:1)  (cytosol)

45. Phosphatidate phosphatase (n-C18:1) (PAPA181)
   H2O + 1,2-dioctadec-11-enoyl-sn-glycerol 3-phosphate -> 1,2-Diacyl-sn-glycerol (dioctadec-11-enoyl, n-C18:1) + Phosphate  (cytosol)

46. Diacylglycerol kinase (n-C18:1) (DAGK181)
   1,2-Diacyl-sn-glycerol (dioctadec-11-enoyl, n-C18:1) + ATP -> ADP + H+ + 1,2-dioctadec-11-enoyl-sn-glycerol 3-phosphate  (cytosol)
   Genes: WP_013703225.1

47. Acylphosphatase (C18:1) (APH181)
   H2O + Octadecanoyl-phosphate (n-C18:1) -> 2 H+ + Octadecenoate (n-C18:1) + Phosphate  (cytosol)
   Genes: WP_013704135.1

48. Diacylglycerol kinase (n-C12:0) (DAGK120)
   1,2-Diacyl-sn-glycerol (didodecanoyl, n-C12:0) + ATP -> ADP + H+ + 1,2-didodecanoyl-sn-glycerol 3-phosphate  (cytosol)
   Genes: WP_013703225.1

49. Diacylglycerol kinase (n-C14:0) (DAGK140)
   1,2-Diacyl-sn-glycerol (ditetradecanoyl, n-C14:0) + ATP -> ADP + H+ + 1,2-ditetradecanoyl-sn-glycerol 3-phosphate  (cytosol)
   Genes: WP_013703225.1

50. Diacylglycerol kinase (n-C14:1) (DAGK141)
   1,2-Diacyl-sn-glycerol (ditetradec-7-enoyl, n-C14:1) + ATP -> ADP + H+ + 1,2-ditetradec-7-enoyl-sn-glycerol 3-phosphate  (cytosol)
   Genes: WP_013703225.1

51. Diacylglycerol kinase (n-C16:1) (DAGK161)
   1,2-Diacyl-sn-glycerol (dihexadec-9-enoyl, n-C16:1) + ATP -> ADP + H+ + 1,2-dihexadec-9-enoyl-sn-glycerol 3-phosphate  (cytosol)
   Genes: WP_013703225.1

52. Diacylglycerol kinase (n-C18:0) (DAGK180)
   1,2-Diacyl-sn-glycerol (dioctadecanoyl, n-C18:0) + ATP -> ADP + H+ + 1,2-dioctadecanoyl-sn-glycerol 3-phosphate  (cytosol)
   Genes: WP_013703225.1

53. Glycerophosphodiester phosphodiesterase (Glycerophosphocholine) (GPDDA1), EC 3.1.4.46
   Sn-Glycero-3-phosphocholine + H2O -> Choline + Glycerol 3-phosphate + H+  (cytosol)
   Genes: WP_013704762.1

54. Glycerol-3-phosphate acyltransferase (C16:0) (G3PAT160), EC 2.3.1.15
   Glycerol 3-phosphate + Palmitoyl-ACP (n-C16:0ACP) -> 1-hexadecanoyl-sn-glycerol 3-phosphate + Acyl carrier protein  (cytosol)
   Genes: WP_041657736.1

55. Glycerol-3-phosphate acyltransferase (C16:1) (G3PAT161), EC 2.3.1.15
   Glycerol 3-phosphate + Cis-hexadec-9-enoyl-[acyl-carrier protein] (n-C16:1) -> 1-hexadec-9-enoyl-sn-glycerol 3-phosphate + Acyl carrier protein  (cytosol)
   Genes: WP_041657736.1

56. Glycerol-3-phosphate acyltransferase (C18:0) (G3PAT180), EC 2.3.1.15
   Glycerol 3-phosphate + Octadecanoyl-ACP (n-C18:0ACP) -> 1-octadecanoyl-sn-glycerol 3-phosphate + Acyl carrier protein  (cytosol)
   Genes: WP_041657736.1

57. Glycerol-3-phosphate acyltransferase (C18:1) (G3PAT181), EC 2.3.1.15
   Glycerol 3-phosphate + Cis-octadec-11-enoyl-[acyl-carrier protein] (n-C18:1) -> 1-octadec-11-enoyl-sn-glycerol 3-phosphate + Acyl carrier protein  (cytosol)
   Genes: WP_041657736.1

58. Glycerol-3-phosphate dehydrogenase (NAD) (G3PD1), EC 1.1.1.94
   Glycerol 3-phosphate + NAD+ <-> Dihydroxyacetone phosphate + H+ + NADH  (cytosol)
   Genes: WP_013704678.1

59. Glycerophosphodiester phosphodiesterase (Glycerophosphoglycerol) (GPDDA4), EC 3.1.4.46
   Glycerophosphoglycerol + H2O -> Glycerol + Glycerol 3-phosphate + H+  (cytosol)
   Genes: WP_013704762.1

60. Phosphatidate phosphatase (periplasmic, n-C12:0) (PAPA120pp)
   H2O + 1,2-didodecanoyl-sn-glycerol 3-phosphate -> 1,2-Diacyl-sn-glycerol (didodecanoyl, n-C12:0) + Phosphate  (periplasm)

61. Phosphatidate phosphatase (periplasmic, n-C14:0) (PAPA140pp)
   H2O + 1,2-ditetradecanoyl-sn-glycerol 3-phosphate -> 1,2-Diacyl-sn-glycerol (ditetradecanoyl, n-C14:0) + Phosphate  (periplasm)

62. Phosphatidate phosphatase (periplasmic, n-C14:1) (PAPA141pp)
   H2O + 1,2-ditetradec-7-enoyl-sn-glycerol 3-phosphate -> 1,2-Diacyl-sn-glycerol (ditetradec-7-enoyl, n-C14:1) + Phosphate  (periplasm)

63. Phosphatidate phosphatase (periplasmic, n-C16:1) (PAPA161pp)
   H2O + 1,2-dihexadec-9-enoyl-sn-glycerol 3-phosphate -> 1,2-Diacyl-sn-glycerol (dihexadec-9-enoyl, n-C16:1) + Phosphate  (periplasm)

64. Phosphatidate phosphatase (periplasmic, n-C18:0) (PAPA180pp)
   H2O + 1,2-dioctadecanoyl-sn-glycerol 3-phosphate -> 1,2-Diacyl-sn-glycerol (dioctadecanoyl, n-C18:0) + Phosphate  (periplasm)

65. Phosphatidylglycerol phosphate phosphatase (periplasm, n-C16:1) (PGPP161pp), EC 3.1.3.27
   H2O + Phosphatidylglycerophosphate (dihexadec-9-enoyl, n-C16:1) -> Phosphatidylglycerol (dihexadec-9-enoyl, n-C16:1) + Phosphate  (periplasm)

66. Phospholipase A2 (phosphatidylglycerol, n-C16:1) (periplasm) (PLIPA2G161pp)
   H2O + Phosphatidylglycerol (dihexadec-9-enoyl, n-C16:1) -> 1-Acyl-sn-glycero-3-phosphoglycerol (n-C16:1) + H+ + Hexadecenoate (n-C16:1)  (periplasm)

67. Lysophospholipase L1 (2-acylglycerophosphoglycerol, n-C16:1) (periplasm) (LPLIPAL1G161pp)
   1-Acyl-sn-glycero-3-phosphoglycerol (n-C16:1) + H2O -> Glycerophosphoglycerol + H+ + Hexadecenoate (n-C16:1)  (periplasm)

68. Phosphatidylglycerol phosphate phosphatase (periplasm, n-C18:0) (PGPP180pp), EC 3.1.3.27
   H2O + Phosphatidylglycerophosphate (dioctadecanoyl, n-C18:0) -> Phosphatidylglycerol (dioctadecanoyl, n-C18:0) + Phosphate  (periplasm)

69. Phospholipase A2 (phosphatidylglycerol, n-C18:0) (periplasm) (PLIPA2G180pp)
   H2O + Phosphatidylglycerol (dioctadecanoyl, n-C18:0) -> 1-Acyl-sn-glycero-3-phosphoglycerol (n-C18:0) + H+ + Octadecanoate (n-C18:0)  (periplasm)

70. Lysophospholipase L1 (2-acylglycerophosphoglycerol, n-C18:0) (periplasm) (LPLIPAL1G180pp)
   1-Acyl-sn-glycero-3-phosphoglycerol (n-C18:0) + H2O -> Glycerophosphoglycerol + H+ + Octadecanoate (n-C18:0)  (periplasm)

71. Phosphatidylglycerol phosphate phosphatase (periplasm, n-C18:1) (PGPP181pp), EC 3.1.3.27
   H2O + Phosphatidylglycerophosphate (dioctadec-11-enoyl, n-C18:1) -> Phosphatidylglycerol (dioctadec-11-enoyl, n-C18:1) + Phosphate  (periplasm)

72. Phospholipase A2 (phosphatidylglycerol, n-C18:1) (periplasm) (PLIPA2G181pp)
   H2O + Phosphatidylglycerol (dioctadec-11-enoyl, n-C18:1) -> 1-Acyl-sn-glycero-3-phosphoglycerol (n-C18:1) + H+ + Octadecenoate (n-C18:1)  (periplasm)

73. Lysophospholipase L1 (2-acylglycerophosphoglycerol, n-C18:1) (periplasm) (LPLIPAL1G181pp)
   1-Acyl-sn-glycero-3-phosphoglycerol (n-C18:1) + H2O -> Glycerophosphoglycerol + H+ + Octadecenoate (n-C18:1)  (periplasm)

74. Phospholipase A1 (phosphatidylethanolamine, n-C12:0) (periplasm) (PLIPA1E120pp)
   H2O + Phosphatidylethanolamine (didodecanoyl, n-C12:0) -> 2-Acyl-sn-glycero-3-phosphoethanolamine (n-C12:0) + Dodecanoate (n-C12:0) + H+  (periplasm)

75. Phospholipase A1 (phosphatidylethanolamine, n-C14:0) (periplasm) (PLIPA1E140pp)
   H2O + Phosphatidylethanolamine (ditetradecanoyl, n-C14:0) -> 2-Acyl-sn-glycero-3-phosphoethanolamine (n-C14:0) + H+ + Tetradecanoate (n-C14:0)  (periplasm)

76. Phospholipase A1 (phosphatidylethanolamine, n-C14:1) (periplasm) (PLIPA1E141pp)
   H2O + Phosphatidylethanolamine (ditetradec-7-enoyl, n-C14:1) -> 2-Acyl-sn-glycero-3-phosphoethanolamine (n-C14:1) + H+ + Tetradecenoate (n-C14:1)  (periplasm)

77. Phospholipase A2 (phosphatidate, n-C12:0) (periplasm) (PLIPA2A120pp), EC 3.1.1.4
   H2O + 1,2-didodecanoyl-sn-glycerol 3-phosphate -> 1-dodecanoyl-sn-glycerol 3-phosphate + Dodecanoate (n-C12:0) + H+  (periplasm)

78. Lysophospholipase L1 (2-acylglycerophosphotidate, n-C12:0) (periplasm) (LPLIPAL1A120pp), EC 3.1.1.5
   1-dodecanoyl-sn-glycerol 3-phosphate + H2O -> Dodecanoate (n-C12:0) + Glycerol 3-phosphate + H+  (periplasm)

79. Phospholipase A2 (phosphatidate, n-C14:0) (periplasm) (PLIPA2A140pp), EC 3.1.1.4
   H2O + 1,2-ditetradecanoyl-sn-glycerol 3-phosphate -> 1-tetradecanoyl-sn-glycerol 3-phosphate + H+ + Tetradecanoate (n-C14:0)  (periplasm)

80. Lysophospholipase L1 (2-acylglycerophosphotidate, n-C14:0) (periplasm) (LPLIPAL1A140pp), EC 3.1.1.5
   1-tetradecanoyl-sn-glycerol 3-phosphate + H2O -> Glycerol 3-phosphate + H+ + Tetradecanoate (n-C14:0)  (periplasm)

81. Phospholipase A2 (phosphatidate, n-C16:0) (periplasm) (PLIPA2A160pp), EC 3.1.1.4
   H2O + 1,2-dihexadecanoyl-sn-glycerol 3-phosphate -> 1-hexadecanoyl-sn-glycerol 3-phosphate + H+ + Hexadecanoate (n-C16:0)  (periplasm)

82. Lysophospholipase L1 (2-acylglycerophosphotidate, n-C16:0) (periplasm) (LPLIPAL1A160pp), EC 3.1.1.5
   1-hexadecanoyl-sn-glycerol 3-phosphate + H2O -> Glycerol 3-phosphate + H+ + Hexadecanoate (n-C16:0)  (periplasm)

83. Phospholipase A2 (phosphatidate, n-C18:1) (periplasm) (PLIPA2A181pp)
   H2O + 1,2-dioctadec-11-enoyl-sn-glycerol 3-phosphate -> 1-octadec-11-enoyl-sn-glycerol 3-phosphate + H+ + Octadecenoate (n-C18:1)  (periplasm)

84. Lysophospholipase L1 (2-acylglycerophosphotidate, n-C18:1) (periplasm) (LPLIPAL1A181pp)
   1-octadec-11-enoyl-sn-glycerol 3-phosphate + H2O -> Glycerol 3-phosphate + H+ + Octadecenoate (n-C18:1)  (periplasm)

85. Phospholipase A2 (phosphatidylethanolamine, n-C16:0) (periplasm) (PLIPA2E160pp)
   H2O + Phosphatidylethanolamine (dihexadecanoyl, n-C16:0) -> 1-Acyl-sn-glycero-3-phosphoethanolamine (n-C16:0) + H+ + Hexadecanoate (n-C16:0)  (periplasm)

86. Lysophospholipase L1 (2-acylglycerophosphoethanolamine, n-C16:0) (periplasm) (LPLIPAL1E160pp)
   1-Acyl-sn-glycero-3-phosphoethanolamine (n-C16:0) + H2O -> Sn-Glycero-3-phosphoethanolamine + H+ + Hexadecanoate (n-C16:0)  (periplasm)